Lipid metabolism > lipid degradation > glycerol metabolism
Trifolium pratense, MapMan bin assignment (PLAZA 5.0)

Identifier: 5.7.4
Parent bin: Lipid metabolism > lipid degradation
Child terms with annotated genes: Lipid metabolism > lipid degradation > glycerol metabolism > glycerol-3-phosphatase (2); Lipid metabolism > lipid degradation > glycerol metabolism > glycerol kinase (3); Lipid metabolism > lipid degradation > glycerol metabolism > NAD-dependent glycerol-3-phosphate dehydrogenase (2); Lipid metabolism > lipid degradation > glycerol metabolism > FAD-dependent glycerol-3-phosphate dehydrogenase (2)

Lipid metabolism > lipid degradation > glycerol metabolism > glycerol-3-phosphatase (2):
TPR.G5369 TPR.G5384

Lipid metabolism > lipid degradation > glycerol metabolism > glycerol kinase (3):
- TPR.G12167
- TPR.G38649
- TPR.G38684

Lipid metabolism > lipid degradation > glycerol metabolism > NAD-dependent glycerol-3-phosphate dehydrogenase (2):
- TPR.G18244
- TPR.G20251

Lipid metabolism > lipid degradation > glycerol metabolism > FAD-dependent glycerol-3-phosphate dehydrogenase (2):
- TPR.G38613
- TPR.G7608
